One subsystem of EMBL GEMs Haliea salexigens DSM 19537, a genome-scale metabolic model of Haliea salexigens DSM 19537: 23 reactions and 44 genes.
The model file names no subsystems; reactions are grouped by the subsystem or pathway that their identifiers have in BiGG, VMH, KEGG or MetaCyc, so a group may be only a fragment of its pathway.

1. ATP synthase (four protons for one ATP) (periplasm), EC 3.6.3.14
   ADP [cytosol] + Phosphate [cytosol] + 4 H+ [periplasm] => ATP [cytosol] + 3 H+ [cytosol] + H2O [cytosol]
   Genes: atpB [WP_027949996_1] and atpE [WP_027949997_1] and G533_RS0111025 [WP_027949998_1] and G533_RS0111030 [WP_027949999_1] and atpA [WP_027950000_1] and atpG [WP_027950001_1] and atpD [WP_027950002_1] and G533_RS0111050 [WP_027950003_1]

2. Calcium transport via ABC system, EC 3.6.3.8
   ATP [cytosol] + H2O [cytosol] + Calcium [extracellular space] => ADP [cytosol] + Calcium [cytosol] + H+ [cytosol] + Phosphate [cytosol]
   Genes: G533_RS21040 [WP_084638865_1]

3. Cytochrome oxidase bd (ubiquinol-8: 2 protons) (periplasm)
   2 H+ [cytosol] + 0.5 O2 [cytosol] + Ubiquinol-8 [cytosol] => H2O [cytosol] + Ubiquinone-8 [cytosol] + 2 H+ [periplasm]
   Genes: G533_RS0119645 [WP_027951351_1] and cydB [WP_027951352_1]

4. Formate dehydrogenase (quinone-8: 2 protons), EC 1.2.2.1
   Formate [cytosol] + 3 H+ [cytosol] + Ubiquinone-8 [cytosol] => CO2 [cytosol] + Ubiquinol-8 [cytosol] + 2 H+ [extracellular space]
   Genes: G533_RS0100510 [WP_027948260_1]

5. Glycerol-3-phosphate dehydrogenase (ubiquinone-8)
   Glycerol 3-phosphate + Ubiquinone-8 => Dihydroxyacetone phosphate + Ubiquinol-8  (cytosol)
   Genes: WP_084638984.1

6. Glucose dehydrogenase (ubiquinone-8 as acceptor)
   Ubiquinone-8 [cytosol] + D-Glucose [extracellular space] + H2O [extracellular space] => Ubiquinol-8 [cytosol] + D-Gluconate [extracellular space] + H+ [extracellular space]
   Genes: WP_035528248.1

7. Glucose dehydrogenase (ubiquinone-8 as acceptor) (periplasm)
   Ubiquinone-8 [cytosol] + D-Glucose [periplasm] + H2O [periplasm] => Ubiquinol-8 [cytosol] + D-Gluconate [periplasm] + H+ [periplasm]
   Genes: G533_RS0113185 [WP_027950357_1] or WP_035528248.1

8. L-Lactate dehydrogenase (ubiquinone), EC 1.1.2.3
   L-Lactate + Ubiquinone-8 => Pyruvate + Ubiquinol-8  (cytosol)
   Genes: G533_RS0106265 [WP_027949226_1] and G533_RS20800 [WP_051230036_1] and G533_RS0106260 [WP_084638835_1]

9. L-Lactate dehydrogenase (menaquinone), EC 1.1.2.3
   L-Lactate + Menaquinone 8 => Menaquinol 8 + Pyruvate  (cytosol)
   Genes: G533_RS0106265 [WP_027949226_1] and G533_RS20800 [WP_051230036_1] and G533_RS0106260 [WP_084638835_1]

10. NADH dehydrogenase (menaquinone-8 & 0 protons)
   H+ + Menaquinone 8 + Nicotinamide adenine dinucleotide - reduced => Menaquinol 8 + Nicotinamide adenine dinucleotide  (cytosol)
   Genes: wrbA [WP_027948640_1] or WP_027948898.1

11. NADH dehydrogenase (ubiquinone-8 )
   H+ + Nicotinamide adenine dinucleotide - reduced + Ubiquinone-8 => Nicotinamide adenine dinucleotide + Ubiquinol-8  (cytosol)
   Genes: WP_027948898.1

12. NADH dehydrogenase (demethylmenaquinone-8 & 0 protons)
   2-Demethylmenaquinone 8 + H+ + Nicotinamide adenine dinucleotide - reduced => 2-Demethylmenaquinol 8 + Nicotinamide adenine dinucleotide  (cytosol)
   Genes: WP_027948898.1

13. NADPH Quinone Reductase (Ubiquinone-8)
   H+ + Nicotinamide adenine dinucleotide phosphate - reduced + Ubiquinone-8 => Nicotinamide adenine dinucleotide phosphate + Ubiquinol-8  (cytosol)
   Genes: G533_RS0105400 [WP_027949089_1] or G533_RS0107500 [WP_027949420_1]

14. NADPH Quinone Reductase (Menaquinone-8)
   H+ + Menaquinone 8 + Nicotinamide adenine dinucleotide phosphate - reduced => Menaquinol 8 + Nicotinamide adenine dinucleotide phosphate  (cytosol)
   Genes: wrbA [WP_027948640_1]

15. NAD transhydrogenase, EC 1.6.1.3
   Nicotinamide adenine dinucleotide + Nicotinamide adenine dinucleotide phosphate - reduced => Nicotinamide adenine dinucleotide - reduced + Nicotinamide adenine dinucleotide phosphate  (cytosol)
   Genes: (G533_RS0114695 [WP_027950612_1] and G533_RS0114705 [WP_027950614_1]) or (G533_RS0114695 [WP_027950612_1] and G533_RS0114700 [WP_027950613_1] and G533_RS0114705 [WP_027950614_1])

16. QRr
   H+ + Nicotinamide adenine dinucleotide phosphate - reduced + Ubiquinone => Nicotinamide adenine dinucleotide phosphate + Ubiquinol  (cytosol)
   Genes: G533_RS0101170 [WP_027948373_1]

17. NAD(P) transhydrogenase, EC 1.6.1.1
   Nicotinamide adenine dinucleotide - reduced [cytosol] + Nicotinamide adenine dinucleotide phosphate [cytosol] + 2 H+ [extracellular space] => 2 H+ [cytosol] + Nicotinamide adenine dinucleotide [cytosol] + Nicotinamide adenine dinucleotide phosphate - reduced [cytosol]
   Genes: G533_RS0114695 [WP_027950612_1] and G533_RS0114705 [WP_027950614_1]

18. NAD(P) transhydrogenase (periplasm), EC 1.6.1.1
   Nicotinamide adenine dinucleotide - reduced [cytosol] + Nicotinamide adenine dinucleotide phosphate [cytosol] + 2 H+ [periplasm] => 2 H+ [cytosol] + Nicotinamide adenine dinucleotide [cytosol] + Nicotinamide adenine dinucleotide phosphate - reduced [cytosol]
   Genes: G533_RS0114695 [WP_027950612_1] and G533_RS0114705 [WP_027950614_1]

19. Thioredoxin reductase (NADPH), EC 1.8.1.9
   H+ + Nicotinamide adenine dinucleotide phosphate - reduced + Oxidized thioredoxin => Nicotinamide adenine dinucleotide phosphate + Reduced thioredoxin  (cytosol)
   Genes: trxB [WP_027949432_1] or (trxB [WP_027949432_1] and trxA [WP_027949757_1])

20. CYO1a
   2 H+ [cytosol] + 2 Ferricytochrome c [cytosol] + Ubiquinol [cytosol] => 2 H+ [extracellular space] + 2 Ferrocytochrome c C42H53FeN8O6S2 [cytosol] + Ubiquinone [cytosol]

21. CYO1b
   0.5 O2 + 2 Ferrocytochrome c C42H53FeN8O6S2 => H2O + 2 Ferricytochrome c  (cytosol)
   Genes: (ccoN [WP_027948476_1] and ccoO [WP_027948477_1] and G533_RS0101775 [WP_027948478_1] and ccoP [WP_027948479_1]) or (G533_RS0110740 [WP_027949949_1] and G533_RS0110745 [WP_027949950_1] and ctaD [WP_027949951_1] and WP_035527635.1)

22. Fumarate reductase
   Fumarate + Ubiquinol-8 => Ubiquinone-8 + Succinate  (cytosol)
   Genes: frdD [WP_027950562_1] and G533_RS0114410 [WP_027950563_1] and G533_RS0114425 [WP_027950566_1] and frdA [WP_027950567_1]

23. Succinate dehydrogenase (irreversible)
   Ubiquinone-8 + Succinate => Fumarate + Ubiquinol-8  (cytosol)
   Genes: G533_RS0100870 [WP_027948319_1] and sdhA [WP_027948320_1] and sdhD [WP_027948321_1] and sdhC [WP_027948322_1]

Genes: atpB, atpE, G533_RS0111025, G533_RS0111030, atpA, atpG, atpD, G533_RS0111050, G533_RS21040, ccoN, ccoO, G533_RS0101775, ccoP, G533_RS0110740, G533_RS0110745, ctaD, WP_035527635.1, G533_RS0119645, cydB, G533_RS0100510, frdD, G533_RS0114410, G533_RS0114425, frdA, WP_084638984.1, WP_035528248.1, G533_RS0113185, G533_RS0106265, G533_RS20800, G533_RS0106260, wrbA, WP_027948898.1, G533_RS0105400, G533_RS0107500, G533_RS0114695, G533_RS0114705, G533_RS0114700, G533_RS0101170, G533_RS0100870, sdhA, sdhD, sdhC, trxB, trxA

Subsystem: Oxidative Phosphorylation